Organism: Durio zibethinus
Source: MapMan bin assignment (PLAZA 5.0)

Genes assigned to this bin (1):
- Duzib205G1868

MapMan bin: Amino acid metabolism > biosynthesis > shikimate family > tryptophan > anthranilate phosphoribosyltransferase
Identifier: 4.1.5.3.2
Parent bin: Amino acid metabolism > biosynthesis > shikimate family > tryptophan
